Pathway: RNA polymerase - Gimesia benthica
KEGG pathway gim03020
Organism: Gimesia benthica (Prokaryotes > Bacteria > Planctomycetota > Gimesia)
Derived from the reference map by orthology, which does not show that the pathway is active here.
Class: Genetic Information Processing > Transcription

Genes
  rpoB (F1728_16530): DNA-directed RNA polymerase subunit beta [K03043; EC 2.7.7.6]
  rpoC (F1728_16535): DNA-directed RNA polymerase subunit beta' [K03046; EC 2.7.7.6]
  F1728_16670: DNA-directed RNA polymerase subunit alpha [K03040; EC 2.7.7.6]
  F1728_23350: tetratricopeptide repeat protein [K03040; EC 2.7.7.6]
  F1728_03940: DNA-directed RNA polymerase subunit omega [K03060; EC 2.7.7.6]
